One subsystem of AGORA2 Serratia fonticola RB 25, a genome-scale metabolic model of Serratia fonticola RB 25, version 2.01: 9 reactions and 11 genes.

- L-alanine + proton + Pimeloyl-CoA <=> 8-Amino-7-oxononanoate + Carbon dioxide + Coenzyme A in the cytosol. 8-amino-7-oxononanoate synthase (EC 2.3.1.47), encoded by g.214943.CDS.3386.
- 8-Amino-7-oxononanoate + S-Adenosyl-L-methionine <=> S-Adenosyl-4-methylthio-2-oxobutanoate + 7,8-Diaminononanoate in the cytosol. adenosylmethionine-8-amino-7-oxononanoate transaminase (EC 2.6.1.62), encoded by g.214943.CDS.3728.
- ATP + Carbon dioxide + 7,8-Diaminononanoate => ADP + Dethiobiotin + 3 proton + hydrogenphosphate in the cytosol. dethiobiotin synthase (EC 6.3.3.3), encoded by g.214943.CDS.3673 or g.214943.CDS.4082.
- S-Adenosyl-L-methionine + Dethiobiotin + Sulfur => Biotin + 5-Deoxyadenosine + proton + L-methionine in the cytosol. Biotin synthase (EC 2.8.1.6), encoded by g.214943.CDS.3391.
- Biotinyl-5-AMP + Diphosphate => ATP + Biotin + proton in the cytosol. biotin-[acetyl-CoA-carboxylase] ligase, irreversible (EC 6.2.1.11, 6.3.4.9, 6.3.4.10, 6.3.4.11, 6.3.4.15), encoded by g.214943.CDS.2743.
- d-biotin d-sulfoxide + proton + Nicotinamide adenine dinucleotide - reduced => Biotin + Water + Nicotinamide adenine dinucleotide in the cytosol. Biotin sulfoxide reductase (EC 1.-.-.-), encoded by g.214943.CDS.3770.
- d-biotin d-sulfoxide + proton + Nicotinamide adenine dinucleotide phosphate - reduced => Biotin + Water + Nicotinamide adenine dinucleotide phosphate in the cytosol. Biotin sulfoxide reductase (EC 1.-.-.-), encoded by g.214943.CDS.3770.
- Holocarboxylase (biotin covalent bound to Lys residue of apoC) + ATP + Bicarbonate => ADP + Carboxybiotin-carboxyl-carrier protein + proton + hydrogenphosphate in the cytosol. biotin-carboxyl-carrier-protein:carbon-dioxide ligase (ADP-forming), encoded by g.214943.CDS.1181 and g.214943.CDS.2743 and g.214943.CDS.1189 and g.214943.CDS.2743.
- Biocytin + Water => Biotin + L-lysine in the cytosol. Biotinidase (Biotin) (EC 3.5.1.12), encoded by g.214943.CDS.2049 or g.214943.CDS.1861.

Genes: g.214943.CDS.3728, g.214943.CDS.3386, g.214943.CDS.2743, g.214943.CDS.3770, g.214943.CDS.1181, g.214943.CDS.1189, g.214943.CDS.2049, g.214943.CDS.1861, g.214943.CDS.3391, g.214943.CDS.3673, g.214943.CDS.4082

Subsystem: Biotin metabolism